Organism: Pedobacter petrophilus. Proteins placed by automatic annotation (unreviewed entries).

Sub-pathway: protein N(6)-(lipoyl)lysine from octanoyl-[acyl-carrier-protein]
Step 1 of 2: lipoyl(octanoyl) transferase (EC 2.3.1.181). Genes: lipB (GJU39_15610, A0A7K0G2B1)
  octanoyl-[ACP] + L-lysyl-[protein] = N(6)-octanoyl-L-lysyl-[protein] + holo-[ACP] + H(+) [RHEA:17665]
Step 2 of 2: lipoyl synthase (EC 2.8.1.8). Genes: lipA (GJU39_02630, A0A7K0FUH0)
  [[Fe-S] cluster scaffold protein carrying a second [4Fe-4S](2+) cluster] + N(6)-octanoyl-L-lysyl-[protein] + 2 oxidized [2Fe-2S]-[ferredoxin] + 2 S-adenosyl-L-methionine + 4 H(+) = [[Fe-S] cluster scaffold protein] + N(6)-[(R)-dihydrolipoyl]-L-lysyl-[protein] + 4 Fe(3+) + 2 hydrogen sulfide + 2 5'-deoxyadenosine + 2 L-methionine + 2 reduced [2Fe-2S]-[ferredoxin] [RHEA:16585]

Pathway: protein lipoylation via endogenous pathway (protein modification) in Pedobacter petrophilus.
